# Mismatch repair - Bubalus bubalis (water buffalo)
KEGG pathway bbub03430
Organism: Bubalus bubalis (water buffalo) (Eukaryotes > Animals > Mammals > Artiodactyla)
Derived from the reference map by orthology, which does not show that the pathway is active here.
Class: Genetic Information Processing > Replication and repair

[Genes]
  POLD1 (102394041): DNA polymerase delta subunit 1 [K02327; EC 2.7.7.7]
  POLD2 (102397371): DNA polymerase delta subunit 2 [K02328]
  SSBP1 (102416058): single-strand DNA-binding protein [K03111]
  POLD3 (102392597): DNA polymerase delta subunit 3 isoform X3 [K03504]
  POLD4 (102410569): DNA polymerase delta subunit 4 [K03505]
  PCNA (102410223): proliferating cell nuclear antigen [K04802]
  RPA1 (102391086): replication protein A 70 kDa DNA-binding subunit [K07466]
  MLH1 (102404411): DNA mismatch repair protein MLH1 [K08734]
  MSH2 (102409227): DNA mismatch repair protein MSH2 [K08735]
  MSH3 (102415934): DNA mismatch repair protein MSH3 [K08736]
  MSH6 (102409894): DNA mismatch repair protein MSH6 [K08737]
  MLH3 (102390955): DNA mismatch repair protein MLH3 [K08739]
  102391170: replication protein A 32 kDa subunit-like [K10739]
  RPA2 (102412755): replication protein A 32 kDa subunit [K10739]
  RPA3 (102403993): replication factor A3 [K10740]
  RPA4 (102403739): replication factor A4 [K10741]
  EXO1 (102391856): exonuclease 1 [K10746; EC 3.1.-.-]
  LIG1 (102393214): DNA ligase 1 [K10747; EC 6.5.1.1, 6.5.1.6, 6.5.1.7]
  RFC1 (102403491): replication factor C subunit 1 [K10754]
  RFC2 (102389988): replication factor C subunit 2 [K10755]
  RFC4 (102407332): replication factor C subunit 4 isoform X1 [K10755]
  RFC5 (102404076): replication factor C subunit 5 isoform X1 [K10756]
  RFC3 (102404897): replication factor C subunit 3 [K10756]
  PMS2 (102395568): DNA mismatch repair protein PMS2 [K10858]
